A KEGG organism pathway
Organism: Leptospirillum ferrooxidans (Prokaryotes > Bacteria > Nitrospirota > Leptospirillum)
Genes are placed on KEGG's reference pathway by orthology. The organism may not use every step.

Genes:
secY (LFE_0902): preprotein translocase subunit [K03076]
secE (LFE_0869): putative preprotein translocase [K03073]
LFE_0054: preprotein translocase, SecG subunit [K03075]
secD (LFE_1222): export membrane protein [K03072]
secF (LFE_1221): export membrane protein [K03074]
yajC (LFE_1223): putative preprotein translocase [K03210]
LFE_2390: putative innermembrane protein [K03217]
LFE_1701: preprotein translocase, SecA subunit [K03070; EC 7.4.2.8]
LFE_1529: signal recognition particle protein [K03106; EC 3.6.5.4]
ftsY (LFE_1632): putative cell division protein [K03110]
LFE_0092: putative arsenite transporter ATPase-like protein [K01551; EC 7.3.2.7, 7.3.-.-]
LFE_0767: hypothetical protein [K03116]
tatC (LFE_1950): putative secin-dependent protein translocase [K03118]
LFE_0747: putative signal peptidase I [K03100; EC 3.4.21.89]
LFE_2364: putative signal peptidase II [K03101; EC 3.4.23.36]

Name of this pathway: Protein export - Leptospirillum ferrooxidans
KEGG pathway lfc03060
Class: Genetic Information Processing > Folding, sorting and degradation

The protein export is the active transport of proteins from the cytoplasm to the exterior of the cell, or to the periplasmic compartment in Gram-negative bacteria. The sec dependent pathway is the general protein export system that transports newly synthesized proteins into or across the cell membrane. The translocation channel is formed from a conserved trimeric membrane protein complex, called the Sec61/SecY complex. The twin-arginine translocation (Tat) pathway is another protein transport system that transports folded proteins in bacteria, archaea, and chloroplasts. Many Tat systems comprise three functionally different membrane proteins, TatA, TatB, and TatC, but TatA and TatE seem to have overlapping functions, with TatA having by far the more important role.
